# Flagellar assembly - Acidihalobacter ferrooxydans
KEGG pathway afy02040
Organism: Acidihalobacter ferrooxydans (Prokaryotes > Bacteria > other Gammaproteobacteria > Acidihalobacter)
Derived from the reference map by orthology, which does not show that the pathway is active here.
Class: Cellular Processes > Cell motility

## Genes
- BW247_07775: flagellar hook-basal body complex protein FliE [K02408]
- BW247_07780: flagellar M-ring protein FliF [K02409]
- BW247_07785: flagellar motor switch protein FliG [K02410]
- BW247_07790: hypothetical protein [K02411]
- BW247_07800: flagellar export protein FliJ [K02413]
- BW247_07850: hypothetical protein [K02415]
- BW247_07855: flagellar motor switch protein FliM [K02416]
- BW247_07860: flagellar motor switch protein FliN [K02417]
- BW247_07865: flagellar biosynthetic protein FliO [K02418]
- BW247_07870: flagellar biosynthetic protein FliP [K02419]
- BW247_07875: flagellar biosynthetic protein FliQ [K02420]
- BW247_07880: flagellar biosynthetic protein FliR [K02421]
- BW247_07890: flagellar biosynthesis protein FlhA [K02400]
- BW247_07885: flagellar biosynthesis protein FlhB [K02401]
- BW247_07945: flagella basal body P-ring formation protein FlgA [K02386]
- BW247_07655: flagellar basal-body rod protein FlgB [K02387]
- BW247_07660: flagellar basal body rod protein FlgC [K02388]
- BW247_07665: hypothetical protein [K02389]
- BW247_07670: hypothetical protein [K02390]
- BW247_07675: flagellar basal-body rod protein FlgF [K02391]
- BW247_07680: flagellar basal-body rod protein FlgG [K02392]
- BW247_07685: hypothetical protein [K02393]
- BW247_07690: flagellar biosynthesis protein FlgI [K02394]
- BW247_07695: flagellar rod assembly protein/muramidase FlgJ [K02395]
- BW247_07705: hypothetical protein [K02396]
- BW247_07710: flagellar hook-associated protein 3 [K02397]
- BW247_07730: hypothetical protein [K02406]
- BW247_07740: hypothetical protein [K02407]
- BW247_07745: flagellar export chaperone FliS [K02422]
- BW247_07645: flagellar motor stator protein MotA [K02556]
- motC (BW247_07910): flagellar motor protein [K02556]
- BW247_07650: hypothetical protein [K02557]
- BW247_07915: hypothetical protein [K02557]
- BW247_07950: flagellar biosynthesis anti-sigma factor FlgM [K02398]
- BW247_07955: hypothetical protein [K02399]
- BW247_05565: hypothetical protein [K03086]
- BW247_15525: RNA polymerase sigma factor RpoD [K03086]
- BW247_07760: hypothetical protein [K10941]
- BW247_13240: RNA polymerase factor sigma-54 [K03092]
- BW247_07770: sigma-54-dependent Fis family transcriptional regulator [K10943]
- fliA (BW247_07905): RNA polymerase sigma factor FliA [K02405]
